Protein pupylation in Kitasatospora xanthocidica

Class: Protein modification. Proteins placed by automatic annotation (unreviewed entries).

Other members. Genes: pafA (DR950_14100, A0A372ZTG0)
